One subsystem of AGORA2 Lachnospiraceae nov ERR1022343, a genome-scale metabolic model of Lachnospiraceae nov ERR1022343, version 2.01: 5 reactions and 7 genes.
Reactions are grouped by the subsystem they have in other AGORA2 strains.

reaction | equation | compartment | EC | gene rule | PMID
Formate Dehydrogenase | Formate + NAD+ → CO2 + NADH | cytoplasm | 1.2.1.2 | ERR1022343.contigs.RAST.CDS.2582 | -
Glyoxylate Oxidase | glyoxylate + H2O + NAD+ → 2 H+ + NADH + oxalate(2-) | cytoplasm | - | ERR1022343.contigs.RAST.CDS.1209 | -
lacaldehyde reductase (S-propane-1,2-diol forming) | H+ + (S)-lactaldehyde + NADH ⇌ (S)-propane-1,2-diol + NAD+ | cytoplasm | 1.1.1.77 | ERR1022343.contigs.RAST.CDS.2373 | -
Phosphoglycolate Phosphatase | 2-phosphonatoglycolate(3-) + H2O → glycolate + phosphate | cytoplasm | 3.1.3.18 | ERR1022343.contigs.RAST.CDS.1104 or ERR1022343.contigs.RAST.CDS.2256 | -
L(+)-tartrate dehydratase | L-tartrate → H2O + Oxaloacetate | cytoplasm | 4.2.1.32 | ERR1022343.contigs.RAST.CDS.3227 or ERR1022343.contigs.RAST.CDS.3226 | -

Subsystem: Glyoxylate and dicarboxylate metabolism